A KEGG organism pathway
Organism: Vulpes vulpes (red fox) (Eukaryotes > Animals > Mammals > Carnivora)
Projected from a reference pathway through KEGG orthologs, so not all of it need apply to this organism.

## Genes
112924747: elongation factor 1-alpha 1-like [K03231]
112925867: LOW QUALITY PROTEIN: elongation factor 1-alpha 1-like [K03231]
112925904: LOW QUALITY PROTEIN: elongation factor 1-alpha 1-like [K03231]
EEF1A1 (112926360): elongation factor 1-alpha 1 [K03231]
112930131: elongation factor 1-alpha 1-like [K03231]
EEF1A2 (112932277): elongation factor 1-alpha 2 [K03231]
SENP2 (112926282): sentrin-specific protease 2 isoform X1 [K03345; EC 3.4.22.68]
NMD3 (112933305): 60S ribosomal export protein NMD3 [K07562]
112920146: GTP-binding nuclear protein Ran-like [K07936]
RAN (112933832): GTP-binding nuclear protein Ran [K07936]
TPR (112921828): nucleoprotein TPR [K09291]
UBE2I (112908973): SUMO-conjugating enzyme UBC9 [K10577]
SUMO3 (112909554): small ubiquitin-related modifier 3 [K12160]
112919098: small ubiquitin-related modifier 2-like isoform X1 [K12160]
SUMO2 (112920788): small ubiquitin-related modifier 2 [K12160]
SUMO1 (112922863): small ubiquitin-related modifier 1 [K12160]
112933641: small ubiquitin-related modifier 2-A-like [K12160]
112934935: small ubiquitin-related modifier 2-like isoform X1 [K12160]
112929024: E3 SUMO-protein ligase RanBP2 isoform X1 [K12172; EC 2.3.2.-]
DDX39B (112913587): spliceosome RNA helicase DDX39B isoform X1 [K12812; EC 5.6.2.7]
ACIN1 (112926505): apoptotic chromatin condensation inducer in the nucleus [K12875]
RBM8A (112907789): RNA-binding protein 8A [K12876]
112908264: protein mago nashi [K12877]
MAGOHB (112917287): protein mago nashi [K12877]
MAGOH (112926119): protein mago nashi [K12877]
THOC1 (112925738): THO complex subunit 1 [K12878]
THOC2 (112934427): THO complex subunit 2 [K12879]
THOC3 (112927969): THO complex subunit 3 [K12880]
ALYREF (112920580): THO complex subunit 4 [K12881]
NCBP1 (112930885): nuclear cap-binding protein subunit 1 [K12882]
NCBP2 (112913539): nuclear cap-binding protein subunit 2 [K12883]
NCBP2L (112932067): nuclear cap-binding protein subunit 2 [K12883]
EIF4A3 (112920874): eukaryotic initiation factor 4A-III [K13025; EC 5.6.2.7]
PNN (112935325): pinin [K13114]
SNUPN (112910599): snurportin-1 [K13151]
SRRM1 (112930155): serine/arginine repetitive matrix protein 1 [K13171]
THOC5 (112909836): THO complex subunit 5 [K13174]
THOC6 (112909084): THO complex subunit 6 [K13175]
THOC7 (112909368): THO complex subunit 7 [K13176]
SEC13 (112933679): protein transport protein SEC13 [K14004]
NXF3 (112912524): nuclear RNA export factor 3 [K14284]
NXF1 (112924352): nuclear RNA export factor 1 [K14284]
112925667: nuclear RNA export factor 2-like [K14284]
112925669: nuclear RNA export factor 2-like [K14284]
112925705: LOW QUALITY PROTEIN: nuclear RNA export factor 2-like [K14284]
NXT1 (112922701): NTF2-related export protein 1/2 [K14285]
NXT2 (112932045): NTF2-related export protein 1/2 [K14285]
XPOT (112922305): exportin-T isoform X1 [K14288]
XPO5 (112914017): exportin-5 isoform X1 [K14289]
XPO1 (112915280): exportin-1 isoform X1 [K14290]
PHAX (112917126): phosphorylated adapter RNA export protein [K14291]
KPNB1 (112917812): importin subunit beta-1 [K14293]
PYM1 (112922405): partner of Y14 and mago [K14294]
NUP50 (112933972): nuclear pore complex protein Nup50 [K14295]
NUP153 (112920519): nuclear pore complex protein Nup153 [K14296]
NUP98 (112928700): nuclear pore complex protein Nup98-Nup96 isoform X1 [K14297]
RAE1 (112932201): mRNA export factor [K14298]
SEH1L (112925309): nucleoporin SEH1 [K14299]
NUP133 (112927325): nuclear pore complex protein Nup133 [K14300]
NUP107 (112922287): nuclear pore complex protein Nup107 isoform X1 [K14301]
NUP37 (112930685): nucleoporin Nup37 [K14302]
NUP85 (112920783): nuclear pore complex protein Nup85 isoform X1 [K14304]
NUP43 (112919516): nucleoporin Nup43 [K14305]
NUP62 (112931191): nuclear pore complex protein Nup62 [K14306]
NUP62CL (112932043): nuclear pore complex protein Nup62 [K14306]
NUP58 (112918620): nucleoporin p58/p45 [K14307]
NUP54 (112915531): nuclear pore complex protein Nup54 [K14308]
NUP93 (112929634): nuclear pore complex protein Nup93 [K14309]
NUP205 (112908885): nuclear pore complex protein Nup205 isoform X1 [K14310]
NUP188 (112927958): nuclear pore complex protein Nup188 [K14311]
NUP155 (112933507): nuclear pore complex protein Nup155 [K14312]
NUP35 (112934864): nuclear pore complex protein Nup53 [K14313]
NUP210 (112914512): nuclear pore complex protein Nup210 [K14314]
NUP210L (112918874): nuclear pore complex protein Nup210 [K14314]
NDC1 (112926117): nucleoporin NDC1 [K14315]
112907919: nuclear pore complex protein Nup121 [K14316]
POM121L2 (112910356): nuclear pore complex protein Nup121 [K14316]
POM121C (112935781): nuclear pore complex protein Nup121 [K14316]
NUP214 (112927990): nuclear pore complex protein Nup214 [K14317]
NUP88 (112924778): nuclear pore complex protein Nup88 [K14318]
RANGAP1 (112933979): Ran GTPase-activating protein 1 [K14319]
AAAS (112921177): aladin [K14320]
NUP42 (112915722): nucleoporin-like protein 2 [K14321]
CASC3 (112917769): protein CASC3 [K14323]
SAP18 (112918603): histone deacetylase complex subunit SAP18 [K14324]
RNPS1 (112909057): RNA-binding protein with serine-rich domain 1 [K14325]
UPF1 (112913074): regulator of nonsense transcripts 1 isoform X1 [K14326; EC 5.6.2.5, 5.6.2.3]
UPF2 (112933410): regulator of nonsense transcripts 2 [K14327]
UPF3B (112910566): regulator of nonsense transcripts 3 [K14328]
UPF3A (112927438): regulator of nonsense transcripts 3 [K14328]
KPNA5 (112922768): importin subunit alpha-6 [K15042]
KPNA6 (112931731): importin subunit alpha-7 [K15042]
KPNA7 (112910006): importin subunit alpha-8 [K15043]
KPNA2 (112920720): importin subunit alpha-1 [K15043]
112931624: importin subunit alpha-8-like [K15043]
TNPO3 (112928915): transportin-3 isoform X1 [K15436]
CSE1L (112931861): exportin-2 isoform X1 [K18423]
XPO7 (112926831): exportin-7 [K18460]
DDX19A (112929504): ATP-dependent RNA helicase DDX19A isoform X1 [K18655; EC 5.6.2.7]
DDX19B (112929505): ATP-dependent RNA helicase DDX19B isoform X1 [K18655; EC 5.6.2.7]
GLE1 (112927942): nucleoporin GLE1 [K18723]
TNPO2 (112908112): transportin-2 [K18727]
TNPO1 (112907036): transportin-1 [K18752]
IPO8 (112921032): importin-8 [K18755]
IPO4 (112926543): importin-4 [K20221]
IPO5 (112923791): importin-5 [K20222]
IPO7 (112927084): importin-7 [K20223]
IPO9 (112934562): importin-9 [K20224]
TMEM33 (112909876): transmembrane protein 33 [K20724]
KPNA4 (112933302): importin subunit alpha-4/3 [K23583]
KPNA3 (112933896): importin subunit alpha-4/3 [K23583]
KPNA1 (112913492): importin subunit alpha-5 [K23940]
AHCTF1 (112923548): protein ELYS [K25129]
IPO11 (112935496): importin-11 [K25201]
XPO4 (112918601): exportin-4 [K25203]
XPO6 (112929185): exportin-6 [K25204]

This pathway is Nucleocytoplasmic transport - Vulpes vulpes (red fox).
KEGG pathway vvp03013
Class: Genetic Information Processing > Translation

The exchange of molecules between the nucleus and cytoplasm is mediated through nuclear pore complexes (NPCs) embedded in the nuclear envelope. The NPC is composed of highly conserved, distinct structural modules: the inner pore ring, the cytoplasmic and nuclear rings as well as the cytoplasmic filaments and the nuclear basket. Nuclear transport receptors (e.g. importins and exportins) mediate translocation of cargos through the NPC. Cargo proteins harbouring a nuclear export signal (NES) bind to exportins and Ran-GTP to form an export complex in the nucleoplasm. Nuclear export of bulk mRNA is provided by the non-karyopherin transport proteins TAP-p15 in a Ran-GTP-independent manner. Several EJC factors are known to function in mRNA export.
